Cell cycle

Organism: Vigna unguiculata
Source: Plant Reactome R-VUN-9640670; GO: cell cycle (GO:0007049)

Inferred computationally, by protein orthology, from the curated rice pathway; names of forms and residue numbers follow that pathway's proteins.

Parent pathway: Cellular processes
Sub-pathways:
- Mitosis

Members (sub-pathways included) (67): Vigun01g016100.v1.2, Vigun01g020200.v1.2, Vigun01g091200.v1.2, Vigun01g124400.v1.2, Vigun01g174900.v1.2, Vigun01g196800.v1.2, Vigun01g244900.v1.2, Vigun02g030000.v1.2, Vigun02g059950.v1.2, Vigun02g061700.v1.2, Vigun02g072800.v1.2, Vigun02g083000.v1.2, Vigun02g144600.v1.2, Vigun02g147000.v1.2, Vigun02g189700.v1.2, Vigun03g006500.v1.2, Vigun03g138700.v1.2, Vigun03g139300.v1.2, Vigun03g148400.v1.2, Vigun03g165300.v1.2, Vigun03g230600.v1.2, Vigun03g240100.v1.2, Vigun03g281400.v1.2, Vigun03g312300.v1.2, Vigun03g341800.v1.2, Vigun03g367200.v1.2, Vigun03g383700.v1.2, Vigun03g412500.v1.2, Vigun04g029700.v1.2, Vigun04g038800.v1.2, Vigun04g122200.v1.2, Vigun05g064300.v1.2, Vigun05g128800.v1.2, Vigun05g134300.v1.2, Vigun05g182700.v1.2, Vigun05g262300.v1.2, Vigun06g071300.v1.2, Vigun06g072300.v1.2, Vigun06g134500.v1.2, Vigun07g012800.v1.2, Vigun07g124200.v1.2, Vigun07g134200.v1.2, Vigun07g146200.v1.2, Vigun07g259000.v1.2, Vigun07g263400.v1.2, Vigun08g022900.v1.2, Vigun08g027600.v1.2, Vigun08g063500.v1.2, Vigun08g073600.v1.2, Vigun08g106900.v1.2, Vigun09g017200.v1.2, Vigun09g116800.v1.2, Vigun09g120600.v1.2, Vigun09g120900.v1.2, Vigun09g162600.v1.2, Vigun09g164800.v1.2, Vigun09g183700.v1.2, Vigun09g235400.v1.2, Vigun09g275201.v1.2, Vigun10g174500.v1.2, Vigun11g014100.v1.2, Vigun11g120100.v1.2, Vigun11g123000.v1.2, Vigun11g135300.v1.2, Vigun11g179200.v1.2, Vigun11g204600.v1.2, Vigun11g207900.v1.2